L-asparagine biosynthesis in Erysipelothrix piscisicarius

Class: Amino-acid biosynthesis. Proteins placed by automatic annotation (unreviewed entries).

Sub-pathway: L-asparagine from L-aspartate (ammonia route)
Step 1 of 1: aspartate--ammonia ligase (EC 6.3.1.1). Genes: asnA (EEI45_00480, A0A3Q8S378)
  L-aspartate + NH4(+) + ATP = L-asparagine + AMP + diphosphate + H(+) [RHEA:11372]
